Lipopolysaccharide biosynthesis in Acidithiobacillus marinus

Class: Bacterial outer membrane biogenesis. Proteins placed by automatic annotation (unreviewed entries).

Member: 3-deoxy-8-phosphooctulonate synthase (EC 2.5.1.55). Genes: kdsA (B1757_04385, A0A2I1DNL8)
  D-arabinose 5-phosphate + phosphoenolpyruvate + H2O = 3-deoxy-alpha-D-manno-2-octulosonate-8-phosphate + phosphate [RHEA:14053]
